Heme A biosynthesis in Stakelama sediminis

Class: Porphyrin-containing compound metabolism. Proteins placed by automatic annotation (unreviewed entries).

Sub-pathway: heme A from heme O
Step 1 of 1: heme a synthase (EC 1.17.99.9). Genes: ctaA (FHR23_002485, A0A840Z1C7)
  Fe(II)-heme o + 2 A + H2O = Fe(II)-heme a + 2 AH2 [RHEA:63388]
